L-alanine degradation via dehydrogenase pathway in Propioniciclava coleopterorum

Class: Amino-acid degradation. Proteins placed by automatic annotation (unreviewed entries).

Sub-pathway: NH(3) and pyruvate from L-alanine
Step 1 of 1: alanine dehydrogenase (EC 1.4.1.1). Genes: ald (G7070_09495, A0A6G7Y734)
  L-alanine + NAD(+) + H2O = pyruvate + NH4(+) + NADH + H(+) [RHEA:18405]
